2-deoxy-D-ribose 1-phosphate degradation in Thermofilum pendens Hrk 5

Class: Carbohydrate degradation. Proteins placed by automatic annotation (unreviewed entries).

Sub-pathway: D-glyceraldehyde 3-phosphate and acetaldehyde from 2-deoxy-alpha-D-ribose 1-phosphate
Step 2 of 2: deoxyribose-phosphate aldolase (EC 4.1.2.4). Genes: deoC (Tpen_0763, A1RY85)
  2-deoxy-D-ribose 5-phosphate = D-glyceraldehyde 3-phosphate + acetaldehyde [RHEA:12821]
